L-cysteine biosynthesis in Cryobacterium glaciale

Class: Amino-acid biosynthesis. Proteins placed by automatic annotation (unreviewed entries).

Sub-pathway: L-cysteine from L-homocysteine and L-serine
Step 1 of 2: cystathionine beta-synthase (EC 4.2.1.22). Genes: E3O06_00945 (A0A4R8V3X5)
  L-homocysteine + L-serine = L,L-cystathionine + H2O [RHEA:10112]
